MapMan bin: Protein homeostasis > ubiquitin-proteasome system > ubiquitin-fold protein deconjugation > RUB deconjugation > COP9 signalosome complex > component CSN8
Species: Sorghum bicolor
Database: MapMan bin assignment (PLAZA 5.0)
Identifier: 19.2.3.3.1.8
Parent bin: Protein homeostasis > ubiquitin-proteasome system > ubiquitin-fold protein deconjugation > RUB deconjugation > COP9 signalosome complex

Genes assigned to this bin (1):
- LOC8073994 (COP9 signalosome complex subunit 8)
